Organism: Sphingomonas spermidinifaciens. Proteins placed by automatic annotation (unreviewed entries).

Member: D-alanine--D-alanine ligase (EC 6.3.2.4). Genes: ddl (COC42_04760, A0A2A4B5F4)
  2 D-alanine + ATP = D-alanyl-D-alanine + ADP + phosphate + H(+) [RHEA:11224]
Member: UDP-N-acetylmuramate dehydrogenase (EC 1.3.1.98). Genes: murB (COC42_04765, A0A2A4B6T3)
  UDP-N-acetyl-alpha-D-muramate + NADP(+) = UDP-N-acetyl-3-O-(1-carboxyvinyl)-alpha-D-glucosamine + NADPH + H(+) [RHEA:12248]
Member: glutamate racemase (EC 5.1.1.3). Genes: murI (COC42_10385, A0A2A4B2Q3)
  L-glutamate = D-glutamate [RHEA:12813]
Member: UDP-N-acetylmuramoyl-L-alanine--D-glutamate ligase (EC 6.3.2.9). Genes: murD (COC42_04785, A0A2A4B7Q3)
  UDP-N-acetyl-alpha-D-muramoyl-L-alanine + D-glutamate + ATP = UDP-N-acetyl-alpha-D-muramoyl-L-alanyl-D-glutamate + ADP + phosphate + H(+) [RHEA:16429]
Member: UDP-N-acetylglucosamine 1-carboxyvinyltransferase (EC 2.5.1.7). Genes: murA (COC42_09825, A0A2A4B9A2)
  phosphoenolpyruvate + UDP-N-acetyl-alpha-D-glucosamine = UDP-N-acetyl-3-O-(1-carboxyvinyl)-alpha-D-glucosamine + phosphate [RHEA:18681]
Member: UDP-N-acetylmuramate--L-alanine ligase (EC 6.3.2.8). Genes: murC (COC42_04775, A0A2A4B7Q7)
  UDP-N-acetyl-alpha-D-muramate + L-alanine + ATP = UDP-N-acetyl-alpha-D-muramoyl-L-alanine + ADP + phosphate + H(+) [RHEA:23372]
Member: UDP-N-acetylmuramoyl-L-alanyl-D-glutamate--2,6-diaminopimelate ligase (EC 6.3.2.13). Genes: murE (COC42_04800, A0A2A4B7D8)
  UDP-N-acetyl-alpha-D-muramoyl-L-alanyl-D-glutamate + meso-2,6-diaminopimelate + ATP = UDP-N-acetyl-alpha-D-muramoyl-L-alanyl-gamma-D-glutamyl-meso-2,6-diaminopimelate + ADP + phosphate + H(+) [RHEA:23676]
Member: peptidoglycan glycosyltransferase (EC 2.4.99.28). Genes: COC42_12960 (A0A2A4B1L7), mrdB (COC42_12505, A0A2A4B2S5), mtgA (COC42_14865, A0A2A4B4J7), COC42_09755 (A0A2A4B7T3), COC42_07765 (A0A2A4B8S4)
  [GlcNAc-(1->4)-Mur2Ac(oyl-L-Ala-gamma-D-Glu-L-Lys-D-Ala-D-Ala)](n)-di-trans,octa-cis-undecaprenyl diphosphate + beta-D-GlcNAc-(1->4)-Mur2Ac(oyl-L-Ala-gamma-D-Glu-L-Lys-D-Ala-D-Ala)-di-trans,octa-cis-undecaprenyl diphosphate = [GlcNAc-(1->4)-Mur2Ac(oyl-L-Ala-gamma-D-Glu-L-Lys-D-Ala-D-Ala)](n+1)-di-trans,octa-cis-undecaprenyl diphosphate + di-trans,octa-cis-undecaprenyl diphosphate + H(+) [RHEA:23708]
Member: UDP-N-acetylmuramoyl-tripeptide--D-alanyl-D-alanine ligase (EC 6.3.2.10). Genes: murF (COC42_04795, A0A2A4BAC2)
  D-alanyl-D-alanine + UDP-N-acetyl-alpha-D-muramoyl-L-alanyl-gamma-D-glutamyl-meso-2,6-diaminopimelate + ATP = UDP-N-acetyl-alpha-D-muramoyl-L-alanyl-gamma-D-glutamyl-meso-2,6-diaminopimeloyl-D-alanyl-D-alanine + ADP + phosphate + H(+) [RHEA:28374]
Member: phospho-N-acetylmuramoyl-pentapeptide-transferase (EC 2.7.8.13). Genes: mraY (COC42_04790, A0A2A4B6I3)
  UDP-N-acetyl-alpha-D-muramoyl-L-alanyl-gamma-D-glutamyl-meso-2,6-diaminopimeloyl-D-alanyl-D-alanine + di-trans,octa-cis-undecaprenyl phosphate = di-trans,octa-cis-undecaprenyl diphospho-N-acetyl-alpha-D-muramoyl-L-alanyl-D-glutamyl-meso-2,6-diaminopimeloyl-D-alanyl-D-alanine + UMP [RHEA:28386]
Member: undecaprenyldiphospho-muramoylpentapeptide beta-N-acetylglucosaminyltransferase (EC 2.4.1.227). Genes: murG (COC42_04780, A0A2A4B6W9)
  di-trans,octa-cis-undecaprenyl diphospho-N-acetyl-alpha-D-muramoyl-L-alanyl-D-glutamyl-meso-2,6-diaminopimeloyl-D-alanyl-D-alanine + UDP-N-acetyl-alpha-D-glucosamine = di-trans,octa-cis-undecaprenyl diphospho-[N-acetyl-alpha-D-glucosaminyl-(1->4)]-N-acetyl-alpha-D-muramoyl-L-alanyl-D-glutamyl-meso-2,6-diaminopimeloyl-D-alanyl-D-alanine + UDP + H(+) [RHEA:31227]
Other members. Genes: mviN (COC42_16200, A0A2A4B1I9), COC42_11880 (A0A2A4B257), COC42_16500 (A0A2A4B2C6), COC42_15150 (A0A2A4B364), COC42_00950 (A0A2A4B5G4), COC42_03940 (A0A2A4B6E2), COC42_06745 (A0A2A4B8Q0)

Pathway: peptidoglycan biosynthesis (cell wall biogenesis) in Sphingomonas spermidinifaciens.
